L-lysine degradation via saccharopine pathway in Cyanistes caeruleus

Class: Amino-acid degradation. Proteins placed by automatic annotation (unreviewed entries).

Sub-pathway: glutaryl-CoA from L-lysine
Step 1 of 6: saccharopine dehydrogenase (NADP(+), L-lysine-forming) (EC 1.5.1.8); saccharopine dehydrogenase (NAD(+), L-glutamate-forming) (EC 1.5.1.9). Genes: AASS (A0A8C0V4Z8)
  L-saccharopine + NADP(+) + H2O = L-lysine + 2-oxoglutarate + NADPH + H(+) [RHEA:19373]
  L-saccharopine + NAD(+) + H2O = (S)-2-amino-6-oxohexanoate + L-glutamate + NADH + H(+) [RHEA:24520]

Not placed at a step:
Other members. Genes: DLST (A0A8C0VB95)
